Organism: Digitaria exilis
Source: MapMan bin assignment (PLAZA 5.0)

Subgroup 1 (4):
Dexi9B01G0010990, Dexi3B01G0037750, Dexi3A01G0035860, Dexi9A01G0011450

Subgroup 2 (2):
Dexi5A01G0033820, Dexi5B01G0033980

Subgroup 3 (4):
Dexi9A01G0036720 Dexi9B01G0035380 Dexi2A01G0036980 Dexi2B01G0035780

Subgroup 4 (10):
Dexi3A01G0013510, Dexi3A01G0019260, Dexi3A01G0034970, Dexi3B01G0019730, Dexi3B01G0036770, Dexi5A01G0003620, Dexi5B01G0003660, Dexi9A01G0020670, Dexi9B01G0020240, DexiUA01G0010550

Subgroup 5 (25):
Dexi9A01G0028830, Dexi3A01G0006940, Dexi7B01G0011470, Dexi3B01G0037300, Dexi3B01G0006930, Dexi2A01G0013340, Dexi5B01G0004990, Dexi7A01G0014430, Dexi1A01G0025860, Dexi2A01G0020780, Dexi4B01G0011950, Dexi5A01G0000620, Dexi3A01G0035400, Dexi6B01G0015600, Dexi5A01G0004740, Dexi9B01G0027710, Dexi6A01G0015730, Dexi7A01G0010650, Dexi2B01G0012530, Dexi7B01G0006710, Dexi5B01G0000600, Dexi1B01G0011670, Dexi7A01G0005780, Dexi7B01G0015310, Dexi3B01G0031000

MapMan bin: Protein modification > phosphorylation > AGC protein kinase superfamily
Identifier: 18.4.6
Parent bin: Protein modification > phosphorylation
Child terms with annotated genes: Protein modification > phosphorylation > AGC protein kinase superfamily > protein kinase (MAST) (4); Protein modification > phosphorylation > AGC protein kinase superfamily > protein kinase (PDK) (2); Protein modification > phosphorylation > AGC protein kinase superfamily > protein kinase (AGC-VI/PKA) (4); Protein modification > phosphorylation > AGC protein kinase superfamily > protein kinase (AGC-VII/NDR) (10); Protein modification > phosphorylation > AGC protein kinase superfamily > protein kinase (AGC-VIII) (25)
